MapMan bin: Photosynthesis > photophosphorylation > linear electron flow
Species: Ostreococcus lucimarinus
Database: MapMan bin assignment (Mercator4 X4, Ensembl Plants 39)
Identifier: 1.1.5
Parent bin: Photosynthesis > photophosphorylation
Child terms with annotated genes: Photosynthesis > photophosphorylation > linear electron flow > ferredoxin electron carrier (1)

Photosynthesis > photophosphorylation > linear electron flow > ferredoxin electron carrier (1):
OSTLU_37765
